Ribosome - Pseudomonas cavernae
KEGG pathway pcav03010
Organism: Pseudomonas cavernae (Prokaryotes > Bacteria > other Gammaproteobacteria > Pseudomonas)
Genes are placed on KEGG's reference pathway by orthology. The organism may not use every step.
Only part of this genome's gene assignments is listed here.
Class: Genetic Information Processing > Translation

## Genes
D3880_04525: 16S ribosomal RNA [K01977]
rplK (D3880_02750): large subunit ribosomal protein L11 [K02867]
D3880_02840: 50S ribosomal protein L16 [K02878]
rplQ (D3880_02935): large subunit ribosomal protein L17 [K02879]
rplU (D3880_19110): large subunit ribosomal protein L21 [K02888]
D3880_04650: 50S ribosomal protein L25/general stress protein Ctc [K02897]
D3880_02805: 50S ribosomal protein L3 [K02906]
D3880_02895: 50S ribosomal protein L30 [K02907]
rpmG (D3880_21735): large subunit ribosomal protein L33 [K02913]
D3880_22575: 50S ribosomal protein L34 [K02914]
D3880_02910: 50S ribosomal protein L36 [K02919]
D3880_02780: 30S ribosomal protein S12 [K02950]
rpsR (D3880_01965): small subunit ribosomal protein S18 [K02963]
rpsB (D3880_06635): small subunit ribosomal protein S2 [K02967]
D3880_01960: 30S ribosomal protein S6 [K02990]
D3880_02875: 30S ribosomal protein S8 [K02994]
